One subsystem of EMBL GEMs Streptomyces virginiae NRRL ISP 5094, a genome-scale metabolic model of Streptomyces virginiae NRRL ISP 5094: 138 reactions and 132 genes.
The model file names no subsystems; reactions are grouped by the subsystem or pathway that their identifiers have in BiGG, VMH, KEGG or MetaCyc, so a group may be only a fragment of its pathway.

reaction | equation | compartment | EC | gene rule | PMID
4-amino-4-deoxychorismate synthase | Chorismate + L-Glutamine → 4-amino-4-deoxychorismate + L-Glutamate | cytosol | 2.6.1.85 | WP_030817146.1 and WP_078905980.1 | -
4-aminobenzoate synthase | 4-amino-4-deoxychorismate → 4-Aminobenzoate + H+ + Pyruvate | cytosol | 4.1.3.38 | WP_030895077.1 | -
Dihydropteroate synthase | 4-Aminobenzoate + 6-hydroxymethyl-dihydropterin pyrophosphate → Dihydropteroate + Diphosphate | cytosol | 2.5.1.15 | WP_030830944.1 or WP_078905785.1 | -
Dihydrofolate synthase | ATP + Dihydropteroate + L-Glutamate → ADP + 7,8-Dihydrofolate + H+ + Phosphate | cytosol | 6.3.2.17 | WP_030819220.1 | -
Dihydrofolate reductase | 7,8-Dihydrofolate + H+ + NADPH ⇌ NADP+ + 5,6,7,8-Tetrahydrofolate | cytosol | 1.5.1.3 | - | -
1-deoxy-D-xylulose 5-phosphate synthase | Glyceraldehyde 3-phosphate + H+ + Pyruvate → CO2 + 1-deoxy-D-xylulose 5-phosphate | cytosol | 2.2.1.7 | WP_045936417.1 | -
1-deoxy-D-xylulose reductoisomerase | 1-deoxy-D-xylulose 5-phosphate + H+ + NADPH → 2-C-methyl-D-erythritol 4-phosphate + NADP+ | cytosol | 1.1.1.267 | WP_030898131.1 | -
2-C-methyl-D-erythritol 4-phosphate cytidylyltransferase | 2-C-methyl-D-erythritol 4-phosphate + CTP + H+ → 4-(cytidine 5'-diphospho)-2-C-methyl-D-erythritol + Diphosphate | cytosol | 2.7.7.60 | ispD | -
4-(cytidine 5'-diphospho)-2-C-methyl-D-erythritol kinase | 4-(cytidine 5'-diphospho)-2-C-methyl-D-erythritol + ATP → 2-phospho-4-(cytidine 5'-diphospho)-2-C-methyl-D-erythritol + ADP + H+ | cytosol | 2.7.1.148 | WP_030898279.1 | -
2-C-methyl-D-erythritol 2,4-cyclodiphosphate synthase | 2-phospho-4-(cytidine 5'-diphospho)-2-C-methyl-D-erythritol → 2-C-methyl-D-erythritol 2,4-cyclodiphosphate + CMP | cytosol | 4.6.1.12 | WP_030823285.1 | -
2C-methyl-D-erythritol 2,4 cyclodiphosphate dehydratase | 2-C-methyl-D-erythritol 2,4-cyclodiphosphate + NADH → 1-hydroxy-2-methyl-2-(E)-butenyl 4-diphosphate + H2O + NAD+ | cytosol | - | WP_030823893.1 | -
1-hydroxy-2-methyl-2-(E)-butenyl 4-diphosphate reductase (dmpp) | H+ + 1-hydroxy-2-methyl-2-(E)-butenyl 4-diphosphate + NADH → Dimethylallyl diphosphate + H2O + NAD+ | cytosol | 1.17.1.2 | rpsA or WP_030829689.1 | -
Dimethylallyltranstransferase | Dimethylallyl diphosphate + Isopentenyl diphosphate → Geranyl diphosphate + Diphosphate | cytosol | 2.5.1.1 | WP_030826169.1 or WP_045936542.1 or WP_045936712.1 | -
Geranyltranstransferase | Geranyl diphosphate + Isopentenyl diphosphate → Farnesyl diphosphate + Diphosphate | cytosol | 2.5.1.10 | WP_030829772.1 or WP_037942996.1 or WP_045936542.1 | -
Heme O synthase | Farnesyl diphosphate + H2O + Protoheme → Heme O + Diphosphate | cytosol | 2.5.1.- | - | -
Octaprenyl pyrophosphate synthase | Farnesyl diphosphate + 5 Isopentenyl diphosphate → All-trans-Octaprenyl diphosphate + 5 Diphosphate | cytosol | 2.5.1.90 | WP_030831648.1 | -
1,4-dihydroxy-2-naphthoate octaprenyltransferase | 1,4-Dihydroxy-2-naphthoate + H+ + All-trans-Octaprenyl diphosphate → 2-Demethylmenaquinol 8 + CO2 + Diphosphate | cytosol | 2.5.1.74 | WP_030831869.1 and WP_030831873.1 | -
S-adenosylmethione:2-demthylmenaquinole methyltransferase (menaquinone 8) | 2-Demethylmenaquinol 8 + S-Adenosyl-L-methionine → S-Adenosyl-L-homocysteine + H+ + Menaquinol 8 | cytosol | 2.1.1.163 | WP_030819859.1 or WP_030899942.1 | -
Isopentenyl-diphosphate D-isomerase | Isopentenyl diphosphate ⇌ Dimethylallyl diphosphate | cytosol | 5.3.3.2 | WP_030831815.1 or WP_030899773.1 | -
1-hydroxy-2-methyl-2-(E)-butenyl 4-diphosphate reductase (ipdp) | H+ + 1-hydroxy-2-methyl-2-(E)-butenyl 4-diphosphate + NADH → H2O + Isopentenyl diphosphate + NAD+ | cytosol | 1.17.1.2 | rpsA or WP_030829689.1 | -
Pyridoxine 5'-phosphate synthase | 1-deoxy-D-xylulose 5-phosphate + NAD+ + O-Phospho-4-hydroxy-L-threonine → CO2 + H+ + 2 H2O + NADH + Pyridoxine 5'-phosphate + Phosphate | cytosol | - | - | -
Pyridoxine 5'-phosphate oxidase | O2 + Pyridoxine 5'-phosphate → Hydrogen peroxide + Pyridoxal 5'-phosphate | cytosol | 1.4.3.5 | WP_030833937.1 or WP_030900329.1 or WP_037849918.1 | -
D-alanine transaminase | D-Alanine + Pyridoxal 5'-phosphate → Pyridoxamine 5'-phosphate + Pyruvate | cytosol | - | WP_030894395.1 or WP_078848397.1 | -
Hypothetical enyme | H2O + Pyridoxamine 5'-phosphate → Phosphate + Pyridoxamine | cytosol | 3.1.3.74 | WP_030818858.1 | -
Pyridoxamine 5'-phosphate oxidase | H2O + O2 + Pyridoxamine 5'-phosphate → Hydrogen peroxide + Ammonium + Pyridoxal 5'-phosphate | cytosol | 1.4.3.5 | WP_030833937.1 or WP_030900329.1 | -
Alanine transaminase | L-Alanine + Pyridoxal 5'-phosphate → Pyridoxamine 5'-phosphate + Pyruvate | cytosol | - | WP_030894395.1 or WP_078848397.1 | -
Pyridoxal 5-phosphate phosphatase | H2O + Pyridoxal 5'-phosphate → Phosphate + Pyridoxal | cytosol | 3.1.3.74 | WP_030818858.1 or WP_030831640.1 or WP_030893926.1 or WP_045936272.1 | -
Pyridoxal kinase | ATP + Pyridoxal → ADP + H+ + Pyridoxal 5'-phosphate | cytosol | 2.7.1.35 | - | -
Pyridoxine 5-phosphate phosphatase | H2O + Pyridoxine 5'-phosphate → Phosphate + Pyridoxine | cytosol | 3.1.3.74 | WP_030818858.1 or WP_045936272.1 | -
Thiazole phosphate synthesis | ATP + L-Cysteine + 1-deoxy-D-xylulose 5-phosphate + L-Tyrosine → 4-Methyl-5-(2-phosphoethyl)-thiazole + L-Alanine + AMP + CO2 + H+ + H2O + Diphosphate + 4-Hydroxy-benzyl alcohol | cytosol | - | WP_030832749.1 or WP_030832752.1 | -
Thiamine-phosphate diphosphorylase | 2-Methyl-4-amino-5-hydroxymethylpyrimidine diphosphate + 4-Methyl-5-(2-phosphoethyl)-thiazole + H+ → Diphosphate + Thiamin monophosphate | cytosol | 2.5.1.3 | WP_030832760.1 or WP_030898026.1 | -
Thiamine-phosphate kinase | ATP + Thiamin monophosphate → ADP + Thiamine diphosphate | cytosol | 2.7.4.16 | WP_030823673.1 | -
Thiamin pyrophosphatase | H2O + Thiamine diphosphate → H+ + Phosphate + Thiamin monophosphate | cytosol | 3.6.1.15 | WP_030897866.1 | -
Acidphosphatase | 2 H2O + Thiamine diphosphate → H+ + 2 Phosphate + Thiamin | cytosol | 3.1.3.2 | WP_030900060.1 | -
Thiamine kinase | ATP + Thiamin → ADP + H+ + Thiamin monophosphate | cytosol | 2.7.1.89 | - | -
Gamma-glutamylcysteine synthetase | ATP + L-Cysteine + L-Glutamate → ADP + Gamma-L-Glutamyl-L-cysteine + H+ + Phosphate | cytosol | 6.3.2.2 | WP_030899021.1 | -
Glutathione synthetase | ATP + Gamma-L-Glutamyl-L-cysteine + Glycine → ADP + Reduced glutathione + H+ + Phosphate | cytosol | 6.3.2.3 | - | -
Formaldehyde glutathione ligase (spontaneous) | Formaldehyde + Reduced glutathione ⇌ Hydroxymethylglutathione | cytosol | 4.4.1.22 | none (spontaneous) | -
Formaldehyde dehydrogenase | Hydroxymethylglutathione + NAD+ ⇌ S-Formylglutathione + H+ + NADH | cytosol | 1.1.1, 1.1.1.284 | WP_030902471.1 | -
S-Formylglutathione hydralase | S-Formylglutathione + H2O → Formate + Reduced glutathione + H+ | cytosol | 3.1.2.12 | - | -
Glutathione oxidoreductase | Oxidized glutathione + H+ + NADPH ⇌ 2 Reduced glutathione + NADP+ | cytosol | 1.8.1.7 | WP_030900559.1 | -
Glutamyl-tRNA synthetase | ATP + L-Glutamate + TRNA (Glu) → AMP + L-Glutamyl-tRNA(Glu) + Diphosphate | cytosol | 6.1.1.24 | - | -
Glutamyl-tRNA reductase | L-Glutamyl-tRNA(Glu) + H+ + NADPH → L-Glutamate 1-semialdehyde + NADP+ + TRNA (Glu) | cytosol | 1.2.1.70 | WP_030902542.1 | -
Glutamate-1-semialdehyde aminotransferase | L-Glutamate 1-semialdehyde ⇌ 5-Amino-4-oxopentanoate | cytosol | 5.4.3.8 | WP_078848566.1 | -
Porphobilinogen synthase | 2 5-Amino-4-oxopentanoate → H+ + 2 H2O + Porphobilinogen | cytosol | 4.2.1.24 | hemB | -
Hydroxymethylbilane synthase | H2O + 4 Porphobilinogen → Hydroxymethylbilane + 4 Ammonium | cytosol | 4.3.1.8 | hemC or WP_030824880.1 | -
Uroporphyrinogen-III synthase | Hydroxymethylbilane → H2O + Uroporphyrinogen III | cytosol | 4.2.1.75 | WP_030833481.1 | -
Uroporphyrinogen methyltransferase | 2 S-Adenosyl-L-methionine + Uroporphyrinogen III → 2 S-Adenosyl-L-homocysteine + Dihydrosirohydrochlorin + H+ | cytosol | 2.1.1.107 | WP_030830061.1 | -
Sirohydrochlorin dehydrogenase (NAD) | Dihydrosirohydrochlorin + NAD+ → H+ + NADH + Sirohydrochlorin | cytosol | 1.3.1.76 | WP_030830061.1 | -
Sirohydrochlorin ferrochelatase | Fe2+ + Sirohydrochlorin → 3 H+ + Siroheme | cytosol | 4.99.1.4 | WP_030830061.1 | -
SHCHD3 | Dihydrosirohydrochlorin + NAD+ → H+ + NADH + Sirohydrochlorin 2 | cytosol | - | WP_030830061.1 | -
Uroporphyrinogen decarboxylase (uroporphyrinogen III) | 4 H+ + Uroporphyrinogen III → 4 CO2 + Coproporphyrinogen III | cytosol | 4.1.1.37 | WP_030897261.1 | -
Coproporphyrinogen oxidase (O2 required) | Coproporphyrinogen III + 2 H+ + O2 → 2 CO2 + 2 H2O + Protoporphyrinogen IX | cytosol | 1.3.3.3 | WP_030819279.1 | -
Protoporphyrinogen oxidase (aerobic) | 1.5 O2 + Protoporphyrinogen IX → 3 H2O + Protoporphyrin | cytosol | 1.3.3.4 | prmC or WP_030824270.1 | -
Ferrochelatase | Fe2+ + Protoporphyrin → 2 H+ + Protoheme | cytosol | 4.99.1.1 | WP_030821460.1 | -
Oxygen Independent coproporphyrinogen-III oxidase | 2 S-Adenosyl-L-methionine + Coproporphyrinogen III → 2 CO2 + 2 5'-Deoxyadenosine + 2 L-Methionine + Protoporphyrinogen IX | cytosol | 1.3.99.22 | WP_030829047.1 | -
5'-deoxyadenosine nuclosidase | 5'-Deoxyadenosine + H2O → 5'-deoxyribose + Adenine | cytosol | - | - | -
O-Phospho-4-hydroxy-L-threonine:2-oxoglutarate aminotransferase | L-Glutamate + 2-Oxo-3-hydroxy-4-phosphobutanoate ⇌ 2-Oxoglutarate + O-Phospho-4-hydroxy-L-threonine | cytosol | 2.6.1.52 | WP_030823557.1 | -
4-Hydroxy-L-threonine synthase | H2O + O-Phospho-4-hydroxy-L-threonine → 4-Hydroxy-L-threonine + Phosphate | cytosol | 4.2.3.1 | WP_030826888.1 | -
4-Hydroxy-L-threonine kinase | 4-Hydroxy-L-threonine + ATP → ADP + H+ + O-Phospho-4-hydroxy-L-threonine | cytosol | 2.7.1 | - | -
S-adenosylmethione:2-demethylmenaquinone methyltransferase | 2-Demethylmenaquinone 8 + S-Adenosyl-L-methionine → S-Adenosyl-L-homocysteine + H+ + Menaquinone 8 | cytosol | - | WP_030896989.1 or WP_030899942.1 | -
L-aspartate oxidase | L-Aspartate + Menaquinone 8 → H+ + Iminoaspartate + Menaquinol 8 | cytosol | - | WP_030902010.1 | -
Quinolinate synthase | Dihydroxyacetone phosphate + Iminoaspartate → 2 H2O + Phosphate + Quinolinate | cytosol | 2.5.1.72 | WP_030899639.1 | -
Nicotinate-nucleotide diphosphorylase (carboxylating) | 2 H+ + 5-Phospho-alpha-D-ribose 1-diphosphate + Quinolinate → CO2 + Nicotinate D-ribonucleotide + Diphosphate | cytosol | 2.4.2.19 | WP_030817581.1 | -
4-amino-2-methyl-5-phosphomethylpyrimidine synthetase | 5-amino-1-(5-phospho-D-ribosyl)imidazole + H2O → 4-Amino-2-methyl-5-phosphomethylpyrimidine + 2 Formate + 4 H+ | cytosol | - | WP_030893958.1 | -
Phosphomethylpyrimidine kinase | 4-Amino-2-methyl-5-phosphomethylpyrimidine + ATP → 2-Methyl-4-amino-5-hydroxymethylpyrimidine diphosphate + ADP | cytosol | 2.7.4.7 | WP_030898026.1 | -
2-Methyl-4-amino-5-hydroxymethylpyrimidine diphosphatase | 2-Methyl-4-amino-5-hydroxymethylpyrimidine diphosphate + H2O → 4-Amino-2-methyl-5-phosphomethylpyrimidine + H+ + Phosphate | cytosol | - | WP_030897866.1 | -
4-amino-2-methyl-5-phosphomethylpyrimidine synthetase | 5-amino-1-(5-phospho-D-ribosyl)imidazole + H2O + NAD+ → 4-Amino-2-methyl-5-phosphomethylpyrimidine + 2 Formate + 3 H+ + NADH | cytosol | - | WP_030893958.1 | -
Aspartate 1-decarboxylase | L-Aspartate + H+ → Beta-Alanine + CO2 | cytosol | 4.1.1.15 | WP_030818968.1 or panD | -
Pantothenate synthase | Beta-Alanine + ATP + (R)-Pantoate → AMP + H+ + (R)-Pantothenate + Diphosphate | cytosol | 6.3.2.1 | WP_030831148.1 or WP_030894392.1 | -
Pantothenate kinase | ATP + (R)-Pantothenate → D-4'-Phosphopantothenate + ADP + H+ | cytosol | 2.7.1.33 | JOF58_RS22375 or WP_030825916.1 | -
Phosphopantothenate-cysteine ligase | D-4'-Phosphopantothenate + CTP + L-Cysteine → N-((R)-4-Phosphopantothenoyl)-L-cysteine + CMP + H+ + Diphosphate | cytosol | 6.3.2.5 | WP_030830239.1 or WP_063761582.1 | -
Phosphopantothenoylcysteine decarboxylase | N-((R)-4-Phosphopantothenoyl)-L-cysteine + H+ → CO2 + Pantetheine 4'-phosphate | cytosol | 4.1.1.36 | WP_030830239.1 or WP_063761582.1 | -
Pantetheine-phosphate adenylyltransferase | ATP + H+ + Pantetheine 4'-phosphate → Dephospho-CoA + Diphosphate | cytosol | 2.7.7.3 | WP_030898034.1 | -
Dephospho-CoA kinase | ATP + Dephospho-CoA → ADP + CoA + H+ | cytosol | 2.7.1.24 | WP_030834009.1 | -
L-aspartate oxidase | L-Aspartate + Ubiquinone-8 → H+ + Iminoaspartate + Ubiquinol-8 | cytosol | - | WP_030902010.1 | -
L-aspartate oxidase | L-Aspartate + Fumarate → H+ + Iminoaspartate + Succinate | cytosol | 1.5.99 | WP_030817582.1 or WP_030902010.1 | -
L-aspartate oxidase | L-Aspartate + O2 → H+ + Hydrogen peroxide + Iminoaspartate | cytosol | 1.4.3.16 | WP_030902010.1 | -
Biotin synthase | Dethiobiotin + 2 Sulfur ⇌ Biotin + Hydrogen sulfide | cytosol | 2.8.1.6 | WP_030820566.1 | -
Cobinamide adenyltransferase | ATP + Cobinamide + H+ ⇌ Adenosyl cobinamide + Inorganic triphosphate | cytosol | 2.5.1.17 | WP_030829610.1 | -
Cob(I)alamin adenosyltransferase | ATP + Cob(I)alamin + H+ ⇌ Adenosylcobalamin + Inorganic triphosphate | cytosol | 2.5.1.17 | WP_030829610.1 | -
Cobinamide adenyltransferase | ATP + Cobinamide + H2O → Adenosyl cobinamide + Phosphate + Diphosphate | cytosol | - | - | -
Cob(I)alamin adenosyltransferase | ATP + Cob(I)alamin + H2O → Adenosylcobalamin + Phosphate + Diphosphate | cytosol | 2.5.1.17 | - | -
Cyclic pyranopterin monophosphate synthase | GTP + H2O → Cyclic pyranopterin monophosphate + Diphosphate | cytosol | 4.1.99.18 | moaC and WP_078905990.1 | -
Molybdopterin synthase | Cyclic pyranopterin monophosphate + Cu2+ + 2 MoaD Protein with thiocarboxylate → 5 H+ + 2 MoaD Protein with carboxylate + Molybdopterin | cytosol | - | - | -
Molybdopterin synthase sulfurylase | ATP + H+ + MoaD Protein with carboxylate → MoaD Protein with bound AMP + Diphosphate | cytosol | - | - | -
MoaD sulfuration (nadh, assumed) | IscS with bound sulfur + MoaD Protein with bound AMP + NADH → AMP + IscS sulfur acceptor protein + MoaD Protein with thiocarboxylate + NAD+ | cytosol | - | - | -
ISC Cysteine desulfuration | L-Cysteine + IscS sulfur acceptor protein → L-Alanine + IscS with bound sulfur | cytosol | - | WP_030826575.1 | -
ISC [2Fe-2S] regeneration | [2Fe-1S] desulfurated iron-sulfur cluster + IscS with bound sulfur + IscU scaffold protein → 4 H+ + IscS sulfur acceptor protein + IscU with bound [2Fe-2S] cluster | cytosol | - | sufU and WP_030826575.1 | -
ISC [2Fe-2S] Synthesis II | FADH2 + 2 Fe2+ + 2 IscS with bound sulfur + IscU with bound [2Fe-2S] cluster → FAD + 6 H+ + 2 IscS sulfur acceptor protein + IscU with two bound [2Fe-2S] clusters | cytosol | - | sufU and WP_030826575.1 | -
ISC [4Fe-4S] Reduction | FADH2 + 2 H+ + IscU with two bound [2Fe-2S] clusters → FAD + IscU with bound [4Fe-4S] cluster | cytosol | - | sufU or (sufU and WP_030826575.1) | -
ISC [4Fe-4S] Transfer | 4 H+ + IscU with bound [4Fe-4S] cluster → [4Fe-4S] iron-sulfur cluster + IscU scaffold protein | cytosol | - | (sufU and WP_030029080.1) or (sufU and WP_030826575.1) | -
Lipoate synthase | [4Fe-4S] iron-sulfur cluster + 2 S-Adenosyl-L-methionine + H+ + NAD+ + Octanoate (protein bound) → [2Fe-2S] iron-sulfur cluster + 2 5'-Deoxyadenosine + 2 Fe2+ + Lipoate (protein bound) + 2 L-Methionine + NADH | cytosol | - | WP_051785384.1 | -
Biotin synthase | [2Fe-2S] iron-sulfur cluster + S-Adenosyl-L-methionine + Dethiobiotin → [2Fe-1S] desulfurated iron-sulfur cluster + Biotin + 5'-Deoxyadenosine + H+ + L-Methionine | cytosol | - | - | -
ISC [2Fe-2S] Transfer | 4 H+ + IscU with bound [2Fe-2S] cluster → [2Fe-2S] iron-sulfur cluster + IscU scaffold protein | cytosol | - | (sufU and WP_030029080.1) or (sufU and WP_030826575.1) | -
Molybdopterin adenylyltransferase | ATP + H+ + Molybdopterin → Adenylated molybdopterin + Diphosphate | cytosol | 2.7.7.75 | WP_030827424.1 | -
Bis-molybdenum cofactor synthase | Molybdenum cofactor + Adenylated molybdopterin → AMP + Bis-molybdenum cofactor + Cu2+ | cytosol | - | WP_051784907.1 or WP_051785277.1 or WP_078848551.1 | -
Bis-molybdopterin guanine dinucleotide synthase (single GDP) | Bis-molybdenum cofactor + GTP + H+ → Bis-molybdopterin mono-guanine dinucleotide + Diphosphate | cytosol | - | WP_030817196.1 | -
Bis-molybdopterin guanine dinucleotide synthase | Bis-molybdopterin mono-guanine dinucleotide + GTP + H+ → Bis-molybdopterin guanine dinucleotide + Diphosphate | cytosol | - | WP_030817196.1 | -
Molybdenum cofactor synthase | 2 H+ + Molybdate + Adenylated molybdopterin → AMP + Cu2+ + H2O + Molybdenum cofactor | cytosol | - | WP_051784907.1 or WP_051785277.1 or WP_078848551.1 | -
3,4-Dihydroxy-2-butanone-4-phosphate synthase | D-Ribulose 5-phosphate → 3,4-dihydroxy-2-butanone 4-phosphate + Formate + H+ | cytosol | 4.1.99.12 | - | -
Riboflavin synthase | 4-(1-D-Ribitylamino)-5-aminouracil + 3,4-dihydroxy-2-butanone 4-phosphate → 6,7-Dimethyl-8-(1-D-ribityl)lumazine + 2 H2O + Phosphate | cytosol | 2.5.1.78 | ribH and WP_030830428.1 | -
Riboflavin synthase | 2 6,7-Dimethyl-8-(1-D-ribityl)lumazine → 4-(1-D-Ribitylamino)-5-aminouracil + Riboflavin | cytosol | 2.5.1.9 | ribH and WP_030830428.1 | -
Riboflavin kinase | ATP + Riboflavin → ADP + FMN + H+ | cytosol | 2.7.1.26 | WP_030818739.1 or WP_078905955.1 | -
FMN adenylyltransferase | ATP + FMN + H+ → FAD + Diphosphate | cytosol | 2.7.7.2 | WP_078905955.1 | -
FMN reductase | FMN + H+ + NADH → Reduced FMN + NAD+ | cytosol | 1.5.1.42 | WP_030818894.1 or WP_030900578.1 or WP_030902661.1 or WP_045937018.1 | -
FMN reductase | FMN + H+ + NADPH → Reduced FMN + NADP+ | cytosol | 1.5.1.39 | WP_030818894.1 or WP_030900578.1 or WP_045937018.1 | -
2,3-dihydroxybenzoylserine hydrolase | 2,3-dihydroxybenzoylserine + H2O → 2,3-Dihydroxybenzoate + L-Serine | cytosol | - | - | -
2,3-dihydroxybenzoate adenylate synthase | 2,3-Dihydroxybenzoate + ATP + H+ → (2,3-Dihydroxybenzoyl)adenylate + Diphosphate | cytosol | 2.7.7.58 | WP_078905828.1 | -
Enterochelin synthase | 3 (2,3-Dihydroxybenzoyl)adenylate + 3 L-seryl-AMP → 6 AMP + Enterochelin + 9 H+ | cytosol | - | WP_030818908.1 or WP_030827259.1 | -
(L-seryl)adenylate synthase | ATP + H+ + L-Serine ⇌ Diphosphate + L-seryl-AMP | cytosol | - | WP_030828768.1 or WP_078905946.1 | -
Erythrose 4-phosphate dehydrogenase | D-Erythrose 4-phosphate + H2O + NAD+ ⇌ 4-Phospho-D-erythronate + 2 H+ + NADH | cytosol | 1.2.1.72 | WP_030828147.1 | -
Erythronate 4-phosphate (4per) dehydrogenase | 4-Phospho-D-erythronate + NAD+ ⇌ H+ + NADH + 2-Oxo-3-hydroxy-4-phosphobutanoate | cytosol | 1.1.1.290 | WP_030826488.1 | -
GDP diphosphokinase | ATP + GDP → AMP + H+ + Guanosine 3',5'-bis(diphosphate) | cytosol | 2.7.6.5 | WP_030894664.1 | -
Guanosine-3',5'-bis(diphosphate) 3'-diphosphatase | H2O + Guanosine 3',5'-bis(diphosphate) → GDP + Diphosphate | cytosol | 3.1.7.2 | WP_030894664.1 or WP_030898255.1 | -
Glutathione hydralase (periplasmic) | Reduced glutathione + H2O → Cys-Gly + L-Glutamate | periplasm | 3.4.19, 3.4.19.13 | WP_078906106.1 | -
GTP cyclohydrolase I | GTP + H2O → 2-Amino-4-hydroxy-6-(erythro-1,2,3-trihydroxypropyl)dihydropteridine triphosphate + Formate + H+ | cytosol | 3.5.4.16 | folE | -
Dihydroneopterin triphosphate pyrophosphatase | 2-Amino-4-hydroxy-6-(erythro-1,2,3-trihydroxypropyl)dihydropteridine triphosphate + H2O → Dihydroneopterin monophosphate + H+ + Diphosphate | cytosol | 3.6.1.67 | WP_030894307.1 or WP_030899228.1 or WP_051785096.1 | -
Dihydroneopterin monophosphate dephosphorylase | Dihydroneopterin monophosphate + H2O → Dihydroneopterin + Phosphate | cytosol | 3.6.1.- | WP_030817484.1 or WP_030899228.1 or WP_030899846.1 | -
Dihydroneopterin aldolase reversible | Dihydroneopterin ⇌ 6-hydroxymethyl dihydropterin + Glycolaldehyde | cytosol | 4.1.2.25 | folB | -
6-hydroxymethyl-dihydropterin pyrophosphokinase | 6-hydroxymethyl dihydropterin + ATP → 6-hydroxymethyl-dihydropterin pyrophosphate + AMP + H+ | cytosol | 2.7.6.3 | folK | -
GTP cyclohydrolase II (25drapp) | GTP + 3 H2O → 2,5-Diamino-6-(ribosylamino)-4-(3H)-pyrimidinone 5'-phosphate + Formate + 2 H+ + Diphosphate | cytosol | 3.5.4.25 | - | -
Diaminohydroxyphosphoribosylaminopryrimidine deaminase (25drapp) | 2,5-Diamino-6-(ribosylamino)-4-(3H)-pyrimidinone 5'-phosphate + H+ + H2O → 5-Amino-6-(5'-phosphoribosylamino)uracil + Ammonium | cytosol | 3.5.4.26 | WP_078906094.1 | -
5-amino-6-(5-phosphoribosylamino)uracil reductase | 5-Amino-6-(5'-phosphoribosylamino)uracil + H+ + NADPH → 5-Amino-6-(5'-phosphoribitylamino)uracil + NADP+ | cytosol | 1.1.1.193 | WP_030824312.1 or WP_078906094.1 | -
Pyrimidine phosphatase | 5-Amino-6-(5'-phosphoribitylamino)uracil + H2O → 4-(1-D-Ribitylamino)-5-aminouracil + Phosphate | cytosol | 3.1.3.- | - | -
GTP diphosphokinase | ATP + GTP → AMP + Guanosine 3'-diphosphate 5'-triphosphate + H+ | cytosol | 2.7.6.5 | JOF58_RS09465 | -
Guanosine 3'-diphosphate 5'-triphosphate 3'-diphosphatase | Guanosine 3'-diphosphate 5'-triphosphate + H2O → GTP + Diphosphate | cytosol | 3.1.7.2 | WP_030894664.1 or WP_030898255.1 | -
Hydroxymethylpyrimidine kinase (ATP) | 4-Amino-5-hydroxymethyl-2-methylpyrimidine + ATP → 4-Amino-2-methyl-5-phosphomethylpyrimidine + ADP + H+ | cytosol | 2.7.1.49 | WP_030898026.1 | -
Lipoyl(octanoyl) transferase | H+ + Octanoyl-ACP (n-C8:0ACP) → Acyl carrier protein + Octanoate (protein bound) | cytosol | - | WP_030828639.1 | -
3-methyl-2-oxobutanoate hydroxymethyltransferase | 3-Methyl-2-oxobutanoate + H2O + 5,10-Methylenetetrahydrofolate → 2-Dehydropantoate + 5,6,7,8-Tetrahydrofolate | cytosol | 2.1.2.11 | WP_030832402.1 | -
2-dehydropantoate 2-reductase | 2-Dehydropantoate + H+ + NADPH → NADP+ + (R)-Pantoate | cytosol | 1.1.1.169 | WP_030664757.1 or WP_030824495.1 | -
NAD diphosphatase | H2O + NAD+ → AMP + 2 H+ + NMN | cytosol | 3.6.1.9 | WP_030831058.1 or WP_030896340.1 | -
Nicotinamide-nucleotide adenylyltransferase | ATP + H+ + NMN → NAD+ + Diphosphate | cytosol | 2.7.7.18 | WP_030831178.1 | -
NAD kinase | ATP + NAD+ → ADP + H+ + NADP+ | cytosol | 2.7.1.23 | WP_030901367.1 | -
NAD nucleosidase | H2O + NAD+ → ADPribose + H+ + Nicotinamide | cytosol | 3.5.1.- | - | -
Nicotinamidase | H2O + Nicotinamide → Nicotinate + Ammonium | cytosol | 3.5.1.19 | WP_030824981.1 or WP_030825284.1 or WP_030828497.1 | -
NAD synthase (nh3) | ATP + Deamino-NAD+ + Ammonium → AMP + H+ + NAD+ + Diphosphate | cytosol | 6.3.1.5 | WP_030833245.1 or WP_030901736.1 | -
Ribosylnicotinamide kinase | ATP + N Ribosylnicotinamide C11H15N2O5 → ADP + H+ + NMN | cytosol | 2.7.1.22 | WP_030831178.1 or WP_051784988.1 | -

Genes: WP_030897866.1, WP_030826888.1, WP_030895077.1, WP_030817146.1, WP_078905980.1, WP_030894395.1, WP_078848397.1, WP_030819859.1, WP_030899942.1, WP_030896989.1, WP_030893958.1, WP_030824312.1, WP_078906094.1, WP_030818968.1, panD, WP_030902010.1, WP_030817582.1, WP_051784907.1, WP_051785277.1, WP_078848551.1, WP_030817196.1, WP_030820566.1, WP_030829610.1, WP_030898279.1, moaC, WP_078905990.1, WP_030819279.1, WP_030829047.1, WP_078905828.1, WP_030819220.1, WP_030831869.1, WP_030831873.1, folB, WP_030830944.1, WP_078905785.1, WP_030826169.1, WP_045936542.1, WP_045936712.1, rpsA, WP_030829689.1, WP_030817484.1, WP_030899228.1, WP_030899846.1, WP_030894307.1, WP_051785096.1, WP_030834009.1, WP_030664757.1, WP_030824495.1, WP_030898131.1, WP_045936417.1, WP_030828147.1, WP_030818908.1, WP_030827259.1, WP_030902471.1, WP_030821460.1, WP_078905955.1, WP_030818894.1, WP_030900578.1, WP_030902661.1, WP_045937018.1, WP_078848566.1, WP_030894664.1, WP_030898255.1, WP_030899021.1, WP_030902542.1, WP_030829772.1, WP_037942996.1, WP_030900559.1, WP_078906106.1, folE, JOF58_RS09465, hemC, WP_030824880.1, WP_030898026.1, folK, WP_030818858.1, sufU, WP_030826575.1, WP_030029080.1, WP_030831815.1, WP_030899773.1, WP_030828639.1, WP_051785384.1, WP_030823893.1, WP_030823285.1, ispD, WP_030832402.1, WP_030827424.1, WP_030831058.1, WP_030896340.1, WP_030901367.1, WP_030833245.1, WP_030901736.1, WP_030831178.1, WP_030824981.1, WP_030825284.1, WP_030828497.1, WP_030817581.1, WP_030831648.1, WP_030823557.1, WP_030831148.1, WP_030894392.1, WP_030833937.1, WP_030900329.1, WP_037849918.1, WP_045936272.1, WP_030826488.1, JOF58_RS22375, WP_030825916.1, hemB, WP_030830239.1, WP_063761582.1, prmC, WP_030824270.1, WP_030898034.1, WP_030831640.1, WP_030893926.1, WP_030899639.1, WP_030818739.1, ribH, WP_030830428.1, WP_051784988.1, WP_030828768.1, WP_078905946.1, WP_030830061.1, WP_030900060.1, WP_030832749.1, WP_030832752.1, WP_030823673.1, WP_030832760.1, WP_030833481.1, WP_030897261.1

Subsystem: Cofactor and Prosthetic Group Biosynthesis